# Pag.B10G000362.1.v3.1
Organism: Populus alba x Populus glandulosa

Ligands in cell-cell communication lists:
1. Pag.A09G001500.1.v3.1: listed by PlantPhoneDB; from orthologs
2. Pag.B09G001560.1.v3.1: listed by PlantPhoneDB; from orthologs